Organism: Mus musculus
Source: Rat Genome Database disease ontology annotations
Evidence codes: ISO sequence orthology

Genes annotated directly (11):
- Tnfrsf10b (tumor necrosis factor receptor superfamily, member 10b): ISO PMID:17011986
- Brca2 (breast cancer 2, early onset): ISO from ClinVar PMID:11927503
- Cd44 (CD44 antigen): disease progression, ISO PMID:16425351
- Rictor (RPTOR independent companion of MTOR, complex 2): ISO PMID:20978191
- Slco1b2 (solute carrier organic anion transporter family, member 1b2): disease progression, ISO PMID:17760952
- Ebag9 (estrogen receptor-binding fragment-associated gene 9): severity, ISO PMID:12054692
- Bsg (basigin): ISO PMID:9154157
- Bcar1 (breast cancer anti-estrogen resistance 1): ISO PMID:11605729
- Plk4 (polo like kinase 4): ISO PMID:26439168
- Xiap (X-linked inhibitor of apoptosis): severity, ISO PMID:17350670
- Trp73 (transformation related protein 73): ISO PMID:17011986

Further genes annotated to more specific terms (68):
Runx3, Ntrk3, Anxa2, Kit, Met, Anxa1, Prkci, Il18, Cd274, Dlg1, Ubr5, Fgd1, Il13, Pcna, Ptger1, Cdkn2a, Snta1, Hif1a, Ncoa4, Socs1, Pold1, Foxc1, Brms1, Ccnd3, Wif1,
Ptgs2, Smad4, Adam28, Mier3, Ager, Map2k4, Ar, Arpc2, Erbb2, Aurka, Bag1, Hsd17b1, Cdh1, Clu, Socs3, Nherf1, Sod2, Abcb1a, Mmp13, Hoxb7, Areg, Inha, Csnk1e, Fhit, Kiss1,
Rad54l, Ccl5, Brca1, Ezh2, Tmbim6, Atf4, Crkl, Serpinb5, Cldn4, Akt1, Jup, Socs2, Vegfc, Rad50, Nefl, Atm, Adgrb1, Xrcc1

Disease: breast ductal carcinoma
A breast carcinoma that derives from the lining of milk ducts.
Identifier: DOID:3007
Synonyms: BREAST DUCTAL ADENOCARCINOMA; ductal breast carcinoma; duct carcinoma
Parent terms: is a breast carcinoma; is a Ductal Carcinoma
Child terms with annotated genes: invasive ductal carcinoma (71)
